Organism: Marinobacterium marinum. Proteins placed by automatic annotation (unreviewed entries).

Sub-pathway: spermidine from putrescine
Step 1 of 1: spermidine synthase (EC 2.5.1.16). Genes: speE (H1S06_05940, A0A7W1WXG0)
  S-adenosyl 3-(methylsulfanyl)propylamine + putrescine = S-methyl-5'-thioadenosine + spermidine + H(+) [RHEA:12721]

Pathway: spermidine biosynthesis (amine and polyamine biosynthesis) in Marinobacterium marinum.
